Spermidine biosynthesis in Desulfatibacillum alkenivorans DSM 16219

Class: Amine and polyamine biosynthesis. Proteins placed by automatic annotation (unreviewed entries).

Sub-pathway: spermidine from putrescine
Step 1 of 1: spermidine synthase (EC 2.5.1.16). Genes: speE (SAMN02745216_03494, A0A1M6SQ50)
  S-adenosyl 3-(methylsulfanyl)propylamine + putrescine = S-methyl-5'-thioadenosine + spermidine + H(+) [RHEA:12721]
